LPS lipid A biosynthesis in Kribbella rubisoli

Class: Bacterial outer membrane biogenesis. Proteins placed by automatic annotation (unreviewed entries).

Member: glucosamine-1-phosphate N-acetyltransferase (EC 2.3.1.157); UDP-N-acetylglucosamine diphosphorylase (EC 2.7.7.23). Genes: glmU (EV645_1204, A0A4Q7X7F6)
  alpha-D-glucosamine 1-phosphate + acetyl-CoA = N-acetyl-alpha-D-glucosamine 1-phosphate + CoA + H(+) [RHEA:13725]
  N-acetyl-alpha-D-glucosamine 1-phosphate + UTP + H(+) = UDP-N-acetyl-alpha-D-glucosamine + diphosphate [RHEA:13509]
